Lipopolysaccharide biosynthesis in Pseudidiomarina atlantica

Class: Bacterial outer membrane biogenesis. Proteins placed by automatic annotation (unreviewed entries).

Member: 3-deoxy-8-phosphooctulonate synthase (EC 2.5.1.55). Genes: kdsA (IDAT_07745, A0A094IRZ3)
  D-arabinose 5-phosphate + phosphoenolpyruvate + H2O = 3-deoxy-alpha-D-manno-2-octulosonate-8-phosphate + phosphate [RHEA:14053]
Member: Kdo2-lipid IVA acyltransferase (EC 2.3.1.241). Genes: lpxL (IDAT_06955, A0A094L2R5)
  an alpha-Kdo-(2->4)-alpha-Kdo-(2->6)-lipid IVA + a fatty acyl-[ACP] = an alpha-Kdo-(2->4)-alpha-Kdo-(2->6)-(acyl)-lipid IVA + holo-[ACP] [RHEA:69396]
